# Drug metabolism - cytochrome P450 - Parasteatoda tepidariorum (common house spider)
KEGG pathway ptep00982
Organism: Parasteatoda tepidariorum (common house spider) (Eukaryotes > Animals > other Arthropods > Chelicerates)
Genes are placed on KEGG's reference pathway by orthology. The organism may not use every step.
Class: Metabolism > Xenobiotics biodegradation and metabolism

[Reactions]
* Tamoxifen (INN) => Tamoxifen N-oxide. Tamoxifen + Oxygen + NADPH + H+ <=> Tamoxifen N-oxide + NADP+ + H2O (R08266, EC 1.14.13.8). Catalysed by dimethylaniline monooxygenase (N-oxide forming) / hypotaurine monooxygenase: 107438673, 107438674, 107438675, 107441124, 107444012, 107444470, 107445077, 107450418, 107450433, 107450462, 107450467, 107450480, 107450535, 107451181, 107451528, 107451916, 107453840, 107453841, 107456334, 139427122.
* Aldophosphamide => 4-Glutathionyl cyclophosphamide. Aldophosphamide + Glutathione <=> 4-Glutathionyl cyclophosphamide + H2O (R08280, EC 2.5.1.18). Catalysed by glutathione S-transferase: 107440091, 107440094, 107440095, 107440136, 107440145, 107440159, 107440174, 107442019, 107443773, 107446054, 107446544, 107446545, 107446546, 107447422, 107449798, 107451195, 107453413, 107453417, 107456284, 122268549, 122268890, 122270699, 122270700; prostaglandin-H2 D-isomerase / glutathione transferase: 107450189; glutathione S-transferase kappa 1: 107449019.
* Aldophosphamide => Alcophosphamide. Aldophosphamide + NADH + H+ <=> Alcophosphamide + NAD+ (R08281, EC 1.1.1.1). Catalysed by S-(hydroxymethyl)glutathione dehydrogenase / alcohol dehydrogenase: Fdh (107438658), 107446064, 107446065, 107446066, 107446067, 107449196, 107449201.
* 2-Phenyl-1,3-propanediol monocarbamate => 3-Carbamoyl-2-phenylpropionaldehyde. 2-Phenyl-1,3-propanediol monocarbamate + NAD+ <=> 3-Carbamoyl-2-phenylpropionaldehyde + NADH + H+ (R08306, EC 1.1.1.1). Catalysed by S-(hydroxymethyl)glutathione dehydrogenase / alcohol dehydrogenase: Fdh, 107446064, 107446065, 107446066, 107446067, 107449196, 107449201.
* 4-Hydroxy-5-phenyltetrahydro-1,3-oxazin-2-one => 5-Phenyl-1,3-oxazinane-2,4-dione. 4-Hydroxy-5-phenyltetrahydro-1,3-oxazin-2-one + NAD+ <=> 5-Phenyl-1,3-oxazinane-2,4-dione + NADH + H+ (R08310, EC 1.1.1.1). Catalysed by S-(hydroxymethyl)glutathione dehydrogenase / alcohol dehydrogenase: Fdh, 107446064, 107446065, 107446066, 107446067, 107449196, 107449201.
* Didemethylcitalopram => Citalopram aldehyde. Didemethylcitalopram + H2O + Oxygen <=> Citalopram aldehyde + Ammonia + Hydrogen peroxide (R08348, EC 1.4.3.4). Catalysed by monoamine oxidase: 107443357, 107456150, 107456157, 107456158, 107456161, 107456167, 139426651.
* Demethylcitalopram => Citalopram aldehyde. Demethylcitalopram + Oxygen + H2O <=> Citalopram aldehyde + Methylamine + Hydrogen peroxide (R08347, EC 1.4.3.4). Catalysed by monoamine oxidase: 107443357, 107456150, 107456157, 107456158, 107456161, 107456167, 139426651.
* Citalopram (USP/INN) => Citalopram aldehyde. Citalopram + Oxygen + H2O <=> Citalopram aldehyde + Dimethylamine + Hydrogen peroxide (R08346, EC 1.4.3.4). Catalysed by monoamine oxidase: 107443357, 107456150, 107456157, 107456158, 107456161, 107456167, 139426651.
